Organism: Dermacoccus nishinomiyaensis. Proteins placed by automatic annotation (unreviewed entries).

Sub-pathway: N-formimidoyl-L-glutamate from L-histidine
Step 1 of 3: histidine ammonia-lyase (EC 4.3.1.3). Genes: HX89_06495 (A0A075JFJ7)
  L-histidine = trans-urocanate + NH4(+) [RHEA:21232]
Step 2 of 3: urocanate hydratase (EC 4.2.1.49). Genes: hutU (HX89_06500, A0A075JFS9)
  4-imidazolone-5-propanoate = trans-urocanate + H2O [RHEA:13101]
Step 3 of 3: imidazolonepropionase (EC 3.5.2.7). Genes: hutI (HX89_06515, A0A075JKP1)
  4-imidazolone-5-propanoate + H2O = N-formimidoyl-L-glutamate [RHEA:23660]

Pathway: L-histidine degradation into L-glutamate (amino-acid degradation) in Dermacoccus nishinomiyaensis.
